Pathway: Nitrogen metabolism - Chryseobacterium bernardetii
KEGG pathway cben00910
Organism: Chryseobacterium bernardetii (Prokaryotes > Bacteria > Bacteroidota > Chryseobacterium)
The steps and any description are KEGG's general ones. This genome's genes are matched to them by orthology.
Class: Metabolism > Energy metabolism

The biological process of the nitrogen cycle is a complex interplay among different microorganisms catalyzing different reactions, where nitrogen is found in various oxidation states ranging from +5 in nitrate to -3 in ammonia. The core nitrogen cycle involves four reduction pathways and two oxidation pathways. Nitrogen fixation is the process of reducing atmospheric molecular nitrogen to ammonia, a biologically useful reduced form incorporated into amino acids and other vital compounds. The ability of fixing atmospheric nitrogen by the nitrogenase enzyme complex is present in restricted prokaryotes (diazotrophs). The other reduction pathways are assimilatory nitrate reduction and dissimilatory nitrate reduction both for conversion to ammonia, and denitrification. Denitrification is a respiration in which nitrate or nitrite is reduced as a terminal electron acceptor under low oxygen or anoxic conditions, producing gaseous nitrogen compounds (N2, NO and N2O) to the atmosphere. The two oxidation pathways are nitrification and anaerobic ammonium oxidation (anammox). Nitrification is the oxidation of ammonia (NH3) with oxygen into nitrite followed by the oxidation of nitrite into nitrate. The first step is performed by ammonia-oxidizing microorganisms (e.g., Nitrosomonas and Nitrosococcus) and the second step by nitrite-oxidizing microorganisms (e.g., Nitrobacter). Anammox is a biochemical process of oxidizing ammonium (NH4+) into dinitrogen gas (N2) using nitrite as an electron acceptor. It occurs in the anammoxosome, a membrane bound compartment inside the cytoplasm, of anammox bacteria (e.g., Planctomycetes).

## Reactions
Nitrite => Nitric oxide. Nitric oxide + H2O + Ferricytochrome c <=> Nitrite + Ferrocytochrome c + H+ (R00783, EC 1.7.2.1). Catalysed by nitrite reductase (NO-forming): nirK (EG339_15515).
Nitrite => Nitric oxide. Nitric oxide + H2O + Oxidized azurin <=> Nitrite + Reduced azurin + H+ (R00785, EC 1.7.2.1). Catalysed by nitrite reductase (NO-forming): nirK.
Nitric oxide => Nitrous oxide. 2 Nitric oxide + 2 Ferrocytochrome c + 2 H+ <=> Nitrous oxide + 2 Ferricytochrome c + H2O (R00294, EC 1.7.2.5). Catalysed by nitric oxide reductase subunit B: EG339_15490.
Ammonia => L-Glutamine. ATP + L-Glutamate + Ammonia <=> ADP + Orthophosphate + L-Glutamine (R00253, EC 6.3.1.2). Catalysed by glutamine synthetase: EG339_06445.
L-Glutamate <=> Ammonia. L-Glutamate + NADP+ + H2O <=> 2-Oxoglutarate + Ammonia + NADPH + H+ (R00248, EC 1.4.1.13, 1.4.1.4). Catalysed by glutamate dehydrogenase (NADP+): EG339_06200; glutamate synthase (NADPH) large chain: EG339_14215; glutamate synthase (NADPH) small chain: EG339_14220.
L-Glutamine => L-Glutamate. 2 L-Glutamate + NADP+ <=> L-Glutamine + 2-Oxoglutarate + NADPH + H+ (R00114, EC 1.4.1.13). Catalysed by glutamate synthase (NADPH) large chain: EG339_14215; glutamate synthase (NADPH) small chain: EG339_14220.
CO2 => HCO3-. HCO3- + H+ <=> CO2 + H2O (R10092, EC 4.2.1.1). Catalysed by carbonic anhydrase: EG339_07145, EG339_07160.
2-Nitropropane => Nitrite. Ethylnitronate + Oxygen + Reduced FMN <=> Acetaldehyde + Nitrite + FMN + H2O (R00025, EC 1.13.12.16). Catalysed by nitronate monooxygenase: EG339_10600.
